FMN biosynthesis in Slackia heliotrinireducens DSM 20476

Class: Cofactor biosynthesis. Proteins placed by automatic annotation (unreviewed entries).

Sub-pathway: FMN from riboflavin (ATP route)
Step 1 of 1: riboflavin kinase (EC 2.7.1.26); FAD synthase (EC 2.7.7.2). Genes: Shel_09400 (C7N4Z6)
  riboflavin + ATP = FMN + ADP + H(+) [RHEA:14357]
  FMN + ATP + H(+) = FAD + diphosphate [RHEA:17237]
